Organism: Sediminibacillus halophilus. Proteins placed by automatic annotation (unreviewed entries).

Member: ribonucleoside-diphosphate reductase (EC 1.17.4.1). Genes: SAMN05216244_2421 (A0A1G9T3C2), SAMN05216244_3636 (A0A1G9WUM4), SAMN05216244_3635 (A0A1G9WV22)
  a 2'-deoxyribonucleoside 5'-diphosphate + [thioredoxin]-disulfide + H2O = a ribonucleoside 5'-diphosphate + [thioredoxin]-dithiol [RHEA:23252]

Pathway: DNA replication (genetic information processing) in Sediminibacillus halophilus.
